ecModel_batch_curated (Yeast-Species-GEMs, ec_Tetrapisispora_blattae_GEM): genome-scale metabolic model of Henningerozyma blattae
The Consensus Genome-Scale Metabolic Model of Yeast

The model has 6705 reactions, 3243 metabolites and 965 genes. Metabolites by compartment: cytoplasm 1208, mitochondrion 348, endoplasmic reticulum membrane 284, extracellular 260, cell envelope 185, lipid particle 170, mitochondrial membrane 145, endoplasmic reticulum 139, peroxisome 126, Golgi membrane 95, nucleus 87, vacuolar membrane 78, Golgi 61, vacuole 57.

Subsystems (reactions, genes):
- Reactions with no subsystem: 3507, 612
- Glycerophospholipid metabolism: 962, 43
- Biosynthesis of secondary metabolites: 880, 263
- Exchange and demand reactions: 495, 0
- Glycerolipid metabolism: 479, 27
- Biosynthesis of antibiotics: 475, 198
- Biosynthesis of amino acids: 255, 99
- Phosphatidylinositol signaling system: 224, 21
- Carbon metabolism: 216, 95
- Inositol phosphate metabolism: 195, 21
- Fatty acid metabolism: 142, 21
- 2-Oxocarboxylic acid metabolism: 138, 32
- Steroid biosynthesis: 138, 25
- Fatty acid degradation: 132, 13
- Gluconeogenesis: 125, 48
- Glycolysis: 125, 48
- Peroxisome: 121, 18
- Purine metabolism: 112, 51
- Cysteine and methionine metabolism: 90, 29
- Biosynthesis of unsaturated fatty acids: 88, 10
- Valine, leucine and isoleucine degradation: 86, 16
- Terpenoid backbone biosynthesis: 84, 14
- Sphingolipid metabolism: 82, 16
- Pyrimidine metabolism: 82, 28
- Glyoxylate and dicarboxylate metabolism: 73, 27
- Glycine, serine and threonine metabolism: 71, 35
- Citrate cycle (TCA cycle): 67, 31
- Pyruvate metabolism: 65, 42
- Valine, leucine and isoleucine biosynthesis: 62, 11
- Pantothenate and CoA biosynthesis: 61, 21
- Fatty acid biosynthesis: 60, 11
- Starch and sucrose metabolism: 53, 32
- Tyrosine metabolism: 52, 10
- One carbon pool by folate: 52, 21
- Glutathione metabolism: 50, 21
- Fatty acid elongation: 50, 7
- Amino sugar and nucleotide sugar metabolism: 49, 26
- Alanine, aspartate and glutamate metabolism: 41, 25
- Phenylalanine, tyrosine and tryptophan biosynthesis: 40, 16
- MAPK signaling pathway - yeast: 39, 16
- Arginine and proline metabolism: 38, 15
- Aminoacyl-tRNA biosynthesis: 38, 40
- Fructose and mannose metabolism: 37, 18
- Nicotinate and nicotinamide metabolism: 36, 23
- Galactose metabolism: 36, 16
- Autophagy - yeast: 36, 14
- Pentose phosphate pathway: 35, 22
- Propanoate metabolism: 34, 25
- Arginine biosynthesis: 34, 17
- Oxidative phosphorylation: 27, 64
- Endocytosis: 24, 2
- Sulfur metabolism: 23, 38
- Phenylalanine metabolism: 23, 8
- Lysine biosynthesis: 22, 13
- Tryptophan metabolism: 21, 12
- Lysine degradation: 19, 11
- Phosphonate and phosphinate metabolism: 18, 4
- Phagosome: 18, 17
- Pentose and glucuronate interconversions: 16, 14
- Mitophagy - yeast: 16, 1
- AGE-RAGE signaling pathway in diabetic complications: 16, 1
- Butanoate metabolism: 15, 6
- Selenocompound metabolism: 15, 10
- Glycosylphosphatidylinositol (GPI)-anchor biosynthesis: 14, 9
- Folate biosynthesis: 13, 8
- Thiamine metabolism: 13, 9
- beta-Alanine metabolism: 12, 9
- Porphyrin and chlorophyll metabolism: 11, 11
- Biotin metabolism: 10, 6
- Longevity regulating pathway - multiple species: 10, 10
- Histidine metabolism: 10, 3
- ABC transporters: 10, 2
- Riboflavin metabolism: 9, 8
- Vitamin B6 metabolism: 9, 4
- Ubiquinone and other terpenoid-quinone biosynthesis: 8, 9
- RNA degradation: 8, 4
- Autophagy - other: 8, 2
- C5-Branched dibasic acid metabolism: 7, 3
- Synthesis and degradation of ketone bodies: 6, 2
- Meiosis - yeast: 5, 20
- N-Glycan biosynthesis: 5, 4
- Nitrogen metabolism: 4, 4
- Monobactam biosynthesis: 3, 3
- Sesquiterpenoid and triterpenoid biosynthesis: 3, 3
- Various types of N-glycan biosynthesis: 2, 9
- Other types of O-glycan biosynthesis: 2, 14
- Taurine and hypotaurine metabolism: 2, 2
- Carbapenem biosynthesis: 2, 2
- Mannose type O-glycan biosynthesis: 1, 6
- Sulfur relay system: 1, 2

Biomass reaction biomass pseudoreaction: 55.3 ATP + 55.3 H2O + lipid + protein + carbohydrate + RNA + DNA + cofactor + ion => 55.3 ADP + biomass + 55.3 H+ + 55.3 phosphate